Vesicle trafficking > exocytic trafficking
Lonicera japonica, MapMan bin assignment (PLAZA 5.0)

Identifier: 22.5
Parent bin: Vesicle trafficking
Child terms with annotated genes: Vesicle trafficking > exocytic trafficking > Exocyst complex (51); Vesicle trafficking > exocytic trafficking > exocytosis regulation (9); Vesicle trafficking > exocytic trafficking > secretory vesicle trafficking (9)

Vesicle trafficking > exocytic trafficking > Exocyst complex (51):
Lj5C138T11, Lj6A7T9, Lj1P126T10, Lj5C138T9, Lj9P533T67, Lj2C20G12, Lj8C580T3, Lj2A35G42, Lj8P410T9, Lj6P832T32, Lj9P541T38, Lj1C1143G4, Lj3C974T2, Lju41C58G1, Lj5C98T11, Lj4C47G8, Lj8A580G27, Lj8A592G30, Lj1P663T38, Lj9A588G62, Lj8A580G28, Lj7C372G9, Lj8C576T13, Lj8C579T11, Lj1P930T70,
Lj4C710T4, Lj1A71T64, Lj4P118T48, Lj1C1051G4, Lj5A25G39, Lj2P1197T40, Lj4C782G7, Lj3C1044T3, Lj2C102G5, Lj4C710G5, Lj2P110T31, Lj9P534T43, Lj5C102T9, Lj2C1049T4, Lj8C605T0, Lj7A507T47, Lj2C1049T5, Lj3A923T55, Lj9P478T66, Lj8C91T5, Lj6A3T45, Lj6A20T7, Lj8A576T54, Lj1P1056T36, Lj8C579T14,
Lj8C576G7

Vesicle trafficking > exocytic trafficking > exocytosis regulation (9):
Lj1A1211T69 Lj6A836G34 Lj1C734G2 Lj4C212G4 Lj5C147T4 Lj8C318T18 Lj8A116T73 Lj2C282T15 Lj9A675T37

Vesicle trafficking > exocytic trafficking > secretory vesicle trafficking (9):
- Lj9C686G6
- Lj1C1049T5
- Lju99C11G5
- Lj9C31T1
- Lj5P240T19
- Lj5A325T70
- Lj7A472T61
- Lj5C537T3
- Lju170C21T3
